One subsystem of Gut microbiome atlas model msp_0185, a genome-scale metabolic model of unclassified Lachnospiraceae (metagenomic species pangenome msp_0185): 23 reactions.
The model file names no subsystems; reactions are grouped by the subsystem or pathway that their identifiers have in BiGG, VMH, KEGG or MetaCyc, so a group may be only a fragment of its pathway.

- ATP + Oxaloacetate + H+ -> ADP + CO2 + Phosphoenolpyruvate in the cytosol. ATP:oxaloacetate carboxy-lyase (transphosphorylating) (EC 4.1.1.49), no gene assigned.
- ADP + Phosphoenolpyruvate -> ATP + Pyruvate in the cytosol. ATP:pyruvate O2-phosphotransferase (EC 2.7.1.40), no gene assigned.
- Pyruvate + TPP + H+ -> CO2 + 2-Hydroxyethyl-ThPP in the cytosol. pyruvate:thiamin diphosphate acetaldehydetransferase (EC 1.2.4.1, 2.2.1.6, 4.1.1.1), no gene assigned.
- NADH + Pyruvate + H+ -> NAD + L-Lactate in the cytosol. (S)-Lactate:NAD+ oxidoreductase (EC 1.1.1.27), no gene assigned.
- CoA + Pyruvate + 2 Oxidizedferredoxin -> CO2 + Acetyl-CoA + 2 H+ + 2 Reducedferredoxin in the cytosol. pyruvate:ferredoxin 2-oxidoreductase (CoA-acetylating) (EC 1.2.7.1), no gene assigned.
- 2-Phospho-D-glycerate <-> H2O + Phosphoenolpyruvate in the cytosol. 2-Phospho-D-glycerate hydro-lyase (EC 4.2.1.11), no gene assigned.
- NADP + Ethanol <-> NADPH + H+ + Acetaldehyde in the cytosol. Ethanol:NADP+ oxidoreductase (EC 1.1.1.2, 1.1.1.71), no gene assigned.
- H2O + NAD + Acetaldehyde -> NADH + Acetate + 2 H+ in the cytosol. Acetaldehyde:NAD+ oxidoreductase (EC 1.2.1.3, 1.2.1.5), no gene assigned.
- NAD + Ethanol <-> NADH + H+ + Acetaldehyde in the cytosol. Ethanol:NAD+ oxidoreductase (EC 1.1.1.1, 1.1.1.71), no gene assigned.
- Glucose-1-phosphate <-> D-glucose-6-phosphate in the cytosol. alpha-D-Glucose 1-phosphate 1,6-phosphomutase (EC 5.4.2.2, 5.4.2.5), no gene assigned.
- D-glucose-6-phosphate <-> beta-D-Glucose 6-phosphate in the cytosol. alpha-D-Glucose 6-phosphate ketol-isomerase (EC 5.1.3.15, 5.3.1.9), no gene assigned.
- beta-D-Glucose 6-phosphate <-> D-fructose-6-phosphate in the cytosol. beta-D-Glucose 6-phosphate ketol-isomerase (EC 5.3.1.9), no gene assigned.
- Glyceraldehyde3-phosphate <-> Glycerone-phosphate in the cytosol. D-Glyceraldehyde-3-phosphate ketol-isomerase (EC 5.3.1.1), no gene assigned.
- NAD + Phosphate + Glyceraldehyde3-phosphate <-> NADH + 1,3-Bisphospho-D-glycerate in the cytosol. D-Glyceraldehyde-3-phosphate:NAD+ oxidoreductase(phosphorylating) (EC 1.2.1.12, 1.2.1.13, 1.2.1.59), no gene assigned.
- ADP + 1,3-Bisphospho-D-glycerate -> ATP + H+ + 3-Phosphoglycerate in the cytosol. ATP:3-phospho-D-glycerate 1-phosphotransferase (EC 2.7.2.3), no gene assigned.
- 2-Phospho-D-glycerate <-> 3-Phosphoglycerate in the cytosol. 2-Phospho-D-glycerate 2,3-phosphomutase (EC 5.4.2.1, 5.4.2.4), no gene assigned.
- D-Glucose <-> beta-D-Glucose in the cytosol. alpha-D-Glucose 1-epimerase (EC 5.1.3.3), no gene assigned.
- ATP + beta-D-Glucose -> ADP + beta-D-Glucose 6-phosphate in the cytosol. ATP:D-glucose 6-phosphotransferase (EC 2.7.1.1, 2.7.1.2), no gene assigned.
- D-Glucose + H+ + Protein N-pros-phosphohistidine -> D-glucose-6-phosphate + Protein histidine in the cytosol. Protein-N(pai)-phosphohistidine:sugar N(pai)-phosphotransferase (EC 2.7.1.69), no gene assigned.
- H+ + Salicin + Protein N-pros-phosphohistidine -> Salicin-6P + Protein histidine in the cytosol. Protein-N(pai)-phosphohistidine:sugar N(pai)-phosphotransferase (EC 2.7.1.69), no gene assigned.
- H2O + Salicin-6P -> beta-D-Glucose 6-phosphate + Saligenin in the cytosol. Salicin 6-phosphate glucohydrolase (EC 3.2.1.86), no gene assigned.
- H+ + Ursin + Protein N-pros-phosphohistidine -> Arbutin-6P + Protein histidine in the cytosol. Protein-N(pai)-phosphohistidine:sugar N(pai)-phosphotransferase (EC 2.7.1.69), no gene assigned.
- H2O + Arbutin-6P -> Quinol + beta-D-Glucose 6-phosphate in the cytosol. Arbutin 6-phosphate glucohydrolase (EC 3.2.1.86), no gene assigned.

Subsystem: Glycolysis / Gluconeogenesis